1852372.3 (emmamglass/ProbioticsAndWomensHealth): Biosynthesis of unsaturated fatty acids
Organism: Varibaculum massiliense
11 reactions and 3 genes.
The model file names no subsystems; reactions are grouped by the subsystem or pathway that their identifiers have in BiGG, VMH, KEGG or MetaCyc, so a group may be only a fragment of its pathway.
The model names genes by KEGG entries, such as tbw:NCTC13354_01342. These are probably homologs, not this organism's own genes.

1. rxn07573 (rxn07573_c), EC 1.1.1.-
   3-Oxostearoyl-CoA + NADPH + H+ ⇌ 3-Hydroxystearoyl-CoA + NADP  (cytosol)
   Genes: tbw:NCTC13354_01342 or dwd:DSCW_59060

2. rxn11714 (rxn11714_c), EC 3.1.2.2
   (5Z,8Z,11Z,14Z,17Z)-Icosapentaenoyl-CoA + H2O → Eicosapentaenoic acid + CoA + H+  (cytosol)
   Genes: phn:PAEH1_05695

3. rxn11717 (rxn11717_c), EC 3.1.2.2
   8,11,14-Icosatrienoyl-CoA + H2O → 8,11,14-Icosatrienoate + CoA + H+  (cytosol)
   Genes: phn:PAEH1_05695

4. Arachidoyl-Coa Hydrolase (rxn25713_c), EC 3.1.2.2
   Icosanoyl-CoA + H2O → Arachidic acid + CoA + H+  (cytosol)
   Genes: phn:PAEH1_05695

5. Oleoyl-CoA hydrolase (rxn33702_c), EC 3.1.2.-, 3.1.2.2
   Oleoyl-CoA + H2O → Oleate + CoA + H+  (cytosol)
   Genes: phn:PAEH1_05695

6. rxn11713 (rxn11713_c), EC 3.1.2.2
   alpha-Linolenoyl-CoA + H2O → Linolenate + CoA + H+  (cytosol)
   Genes: phn:PAEH1_05695

7. Stearoyl-CoA hydrolase (rxn25709_c), EC 3.1.2.2
   strcoa + H2O → ocdca + CoA + H+  (cytosol)
   Genes: phn:PAEH1_05695

8. rxn11715 (rxn11715_c), EC 3.1.2.2
   (4Z,7Z,10Z,13Z,16Z,19Z)-Docosahexaenoyl-CoA + H2O → Docosahexaenoic acid + CoA + H+  (cytosol)
   Genes: phn:PAEH1_05695

9. LINOLEOYL-RXN (rxn37686_c), EC 3.1.2.-, 3.1.2.2
   Linoleoyl-CoA + H2O → Linoleate + CoA + H+  (cytosol)
   Genes: phn:PAEH1_05695

10. rxn11716 (rxn11716_c), EC 3.1.2.2
   gamma-Linolenoyl-CoA + H2O → Gamolenic acid + CoA + H+  (cytosol)
   Genes: phn:PAEH1_05695

11. R08183 (rxn33728_c), EC 3.1.2.2
   Arachidonyl-CoA + H2O → Arachidonate + CoA + H+  (cytosol)
   Genes: phn:PAEH1_05695

Genes: tbw:NCTC13354_01342, dwd:DSCW_59060, phn:PAEH1_05695